One subsystem of EMBL GEMs Gracilibacillus boraciitolerans JCM 21714, a genome-scale metabolic model of Gracilibacillus boraciitolerans JCM 21714: 6 reactions and 2 genes.
The model file names no subsystems; reactions are grouped by the subsystem or pathway that their identifiers have in BiGG, VMH, KEGG or MetaCyc, so a group may be only a fragment of its pathway.

reaction | equation | compartment | EC | gene rule | PMID
Murein D,D-carboxypeptidase (murein5p3p) (periplasm) | H2O + Two linked disacharide pentapeptide and tripeptide murein units (uncrosslinked, middle of chain) => D-Alanine + Two linked disacharide tetrapeptide and tripeptide murein units (uncrosslinked, middle of chain) | periplasm | 3.4.16.4 | WP_035721008.1 | -
Murein polymerizing transglycosylase | 2 Undecaprenyl-diphospho-N-acetylmuramoyl-(N-acetylglucosamine)-L-ala-D-glu-meso-2,6-diaminopimeloyl-D-ala-D-ala [cytosol] => 2 H+ [cytosol] + 2 Undecaprenyl diphosphate [cytosol] + Two linked disacharide pentapeptide murein units (uncrosslinked, middle of chain) [periplasm] | several | - | WP_084040757.1 | -
Murein crosslinking transpeptidase 1B:(A2pm->A2pm) (periplasm) | Two linked disacharide pentapeptide murein units (uncrosslinked, middle of chain) => D-Alanyl-D-alanine + Two disacharide linked murein units, pentapeptide corsslinked tripeptide (A2pm->A2pm) (middle of chain) | periplasm | - | - | -
Murein L,D-carboxypeptidase (murein5px3p) (periplasm) | H2O + Two disacharide linked murein units, pentapeptide corsslinked tripeptide (A2pm->A2pm) (middle of chain) => D-Alanyl-D-alanine + Two disacharide linked murein units, tripeptide crosslinked tripeptide (A2pm->A2pm) (middle of chain) | periplasm | 3.4.17.13 | - | -
Murein D,D-carboxypeptidase (murein5p5p) (periplasm) | H2O + Two linked disacharide pentapeptide murein units (uncrosslinked, middle of chain) => D-Alanine + Two linked disacharide pentapeptide and tetrapeptide murein units (uncrosslinked, middle of chain) | periplasm | 3.4.16.4 | WP_035721008.1 | -
Murein D,D-carboxypeptidase (murein5p4p) (periplasm) | H2O + Two linked disacharide pentapeptide and tetrapeptide murein units (uncrosslinked, middle of chain) => D-Alanine + Two linked disacharide tetrapeptide murein units (uncrosslinked, middle of chain) | periplasm | 3.4.16.4 | WP_035721008.1 | -

Subsystem: Murein Biosynthesis